Guanine degradation in Devosia elaeis

Class: Purine metabolism. Proteins placed by automatic annotation (unreviewed entries).

Sub-pathway: xanthine from guanine
Step 1 of 1: guanine deaminase (EC 3.5.4.3). Genes: A3840_07695 (A0A178I1E2)
  guanine + H2O + H(+) = xanthine + NH4(+) [RHEA:14665]
